Pathway: Cysteine and methionine metabolism - Candidatus Electrothrix sp. GW3-4
KEGG pathway elgw00270
Organism: Candidatus Electrothrix sp. GW3-4 (Prokaryotes > Bacteria > Thermodesulfobacteriota > Electrothrix)
Derived from the reference map by orthology, which does not show that the pathway is active here.
Only part of this genome's gene assignments is listed here.
Class: Metabolism > Amino acid metabolism

Cysteine biosynthesis, serine => cysteine (module M00021, complete in this genome)
1. L-Serine <=> O-Acetyl-L-serine. L-Serine + Acetyl-CoA <=> O-Acetyl-L-serine + CoA (R00586, EC 2.3.1.30). Catalysed by serine O-acetyltransferase: epsC (WGN25_16950).
2. O-Acetyl-L-serine + Hydrogen sulfide => L-Cysteine. O-Acetyl-L-serine + Hydrogen sulfide <=> L-Cysteine + Acetate (R00897, EC 2.5.1.47). Catalysed by cysteine synthase: cysK (WGN25_15920).

Methionine degradation (module M00035, partly present)
1. L-Methionine => S-Adenosyl-L-methionine. Orthophosphate + Diphosphate + S-Adenosyl-L-methionine <=> ATP + L-Methionine + H2O (R00177, EC 2.5.1.6). Catalysed by S-adenosylmethionine synthetase: metK (WGN25_07205).
2. S-Adenosyl-L-methionine => S-Adenosyl-L-homocysteine. Reaction R04858.
3. S-Adenosyl-L-homocysteine => L-Homocysteine. S-Adenosyl-L-homocysteine + H2O <=> Adenosine + L-Homocysteine (R00192, EC 3.13.2.1). Catalysed by adenosylhomocysteinase: ahcY (WGN25_07210).
4. L-Serine + L-Homocysteine => L-Cystathionine. Reaction R01290.

Further reactions
- S-Methyl-5-thio-D-ribose 1-phosphate <=> S-Methyl-5-thio-D-ribulose 1-phosphate (R04420, EC 5.3.1.23). Catalysed by methylthioribose-1-phosphate isomerase: mtnA (WGN25_05120).
- 4-Phospho-L-aspartate => L-Aspartate 4-semialdehyde. L-Aspartate 4-semialdehyde + Orthophosphate + NADP+ <=> 4-Phospho-L-aspartate + NADPH + H+ (R02291, EC 1.2.1.11). Catalysed by aspartate-semialdehyde dehydrogenase: asd (WGN25_09955).
- O-Phospho-L-serine <=> 3-Phosphonooxypyruvate. O-Phospho-L-serine + 2-Oxoglutarate <=> 3-Phosphonooxypyruvate + L-Glutamate (R04173, EC 2.6.1.52). Catalysed by phosphoserine aminotransferase: serC (WGN25_08115).
- O-Phospho-L-serine => L-Cysteine. O-Phospho-L-serine + Hydrogen sulfide <=> L-Cysteine + Orthophosphate (R07274, EC 2.5.1.47). Catalysed by cysteine synthase: cysK.
- (2R)-3-Sulfolactate <=> 3-Sulfopyruvate. (2R)-3-Sulfolactate + NAD+ <=> 3-Sulfopyruvate + NADH + H+ (R07136, EC 1.1.1.37). Catalysed by malate dehydrogenase: mdh (WGN25_02990).

Modules complete in this genome
- Cysteine biosynthesis, serine => cysteine (M00021)
